# Protein modification > phosphorylation > protein tyrosine phosphatase (PTP) superfamily > PTP phosphatase (LMW)

Organism: Oryza sativa Japonica Group
Source: MapMan bin assignment (MapMan store resource 541)

Genes assigned to this bin (1):
- LOC4346297 (uncharacterized LOC4346297)

Identifier: 18.4.24.2
Parent bin: Protein modification > phosphorylation > protein tyrosine phosphatase (PTP) superfamily
